Organism: Simkaniaceae bacterium, genome GCA_018399055.1 (Chlamydiota); 3 of 8 orthologous groups of one pathway present.

- PdxB, 4-phosphoerythronate dehydrogenase (COG1052; EC 1.1.1.290): KFB95_05270 (QVL54733.1, 311 aa)
- dxs, Deoxyxylulose-5-phosphate synthase (COG1154; EC 2.2.1.7): KFB95_04560 (QVL56472.1, 625 aa)
- pdxH, Pyridoxine/pyridoxamine 5'-phosphate oxidase (COG0259; EC 1.4.3.5): KFB95_03430 (QVL56263.1, 208 aa)
Not found in this genome: pdxA (COG1995), pdxJ (COG0854), pdxK (COG2240), SNZ1 (COG0214), SNZ2 (COG0311)

Pathway or system: Pyridoxal phosphate biosynthesis.
